Pathway: Other types of O-glycan biosynthesis - Micrococcus yunnanensis
KEGG pathway myu00514
Organism: Micrococcus yunnanensis (Prokaryotes > Bacteria > Actinomycetota > Micrococcus)
Genes are placed on KEGG's reference pathway by orthology. The organism may not use every step.
Only part of this genome's gene assignments is listed here.
Class: Metabolism > Glycan biosynthesis and metabolism

O-linked glycosylation is the attachment of monosaccharides to the hydroxyl groups of amino acids, mostly serine and threonine, and is found in eukaryotes, archaea and bacteria. O-glycans exhibit diverse types of modifications where the innermost monosaccharide is N-acetylgalactosamine (map00512), mannose in mammals (map00515), and others (this map) including N-acetylglucosamine, fucose, glucose, galactose, mannose in yeast and arabinose in plants.

Reactions:
  Dolichyl phosphate D-mannose + [Protein]-L-serine <=> Dolichyl phosphate + G13027 (R07620, EC 2.4.1.109). Catalysed by dolichyl-phosphate-mannose-protein mannosyltransferase: M8233_02440.
